A KEGG organism pathway
Organism: Mammaliicoccus vitulinus (Prokaryotes > Bacteria > Bacilli > Mammaliicoccus)
The steps and any description are KEGG's general ones. This genome's genes are matched to them by orthology.

Reaction sequence 1 (genes listed for only part of it)
1) Malonyl-[acyl-carrier protein] => Malonyl-[acp] methyl ester. Reaction R09543. No gene is listed for this step.
2) Malonyl-[acp] methyl ester => 3-Ketoglutaryl-[acp] methyl ester. Malonyl-[acp] methyl ester + Malonyl-[acyl-carrier protein] <=> 3-Ketoglutaryl-[acp] methyl ester + CO2 + Acyl-carrier protein (R10115, EC 2.3.1.179). Catalysed by 3-oxoacyl-[acyl-carrier-protein] synthase II: fabF (I6J10_01975).
3) 3-Ketoglutaryl-[acp] methyl ester => 3-Hydroxyglutaryl-[acp] methyl ester. 3-Ketoglutaryl-[acp] methyl ester + NADPH + H+ <=> 3-Hydroxyglutaryl-[acp] methyl ester + NADP+ (R10116, EC 1.1.1.100). Catalysed by 3-oxoacyl-[acyl-carrier protein] reductase: fabG (I6J10_03315), I6J10_03660, I6J10_10395.
4) 3-Hydroxyglutaryl-[acp] methyl ester => Enoylglutaryl-[acp] methyl ester. 3-Hydroxyglutaryl-[acp] methyl ester <=> Enoylglutaryl-[acp] methyl ester + H2O (R10117, EC 4.2.1.59). Catalysed by 3-hydroxyacyl-[acyl-carrier-protein] dehydratase: fabZ (I6J10_07840).
5) Enoylglutaryl-[acp] methyl ester => Glutaryl-[acp] methyl ester. Enoylglutaryl-[acp] methyl ester + NADPH + H+ <=> Glutaryl-[acp] methyl ester + NADP+ (R10118, EC 1.3.1.10). Catalysed by enoyl-[acyl-carrier protein] reductase I: fabI (I6J10_02095).
6) Glutaryl-[acp] methyl ester => 3-Ketopimeloyl-[acp] methyl ester. Glutaryl-[acp] methyl ester + Malonyl-[acyl-carrier protein] <=> 3-Ketopimeloyl-[acp] methyl ester + CO2 + Acyl-carrier protein (R10119, EC 2.3.1.179). Catalysed by 3-oxoacyl-[acyl-carrier-protein] synthase II: fabF.
7) 3-Ketopimeloyl-[acp] methyl ester => 3-Hydroxypimeloyl-[acp] methyl ester. 3-Ketopimeloyl-[acp] methyl ester + NADPH + H+ <=> 3-Hydroxypimeloyl-[acp] methyl ester + NADP+ (R10120, EC 1.1.1.100). Catalysed by 3-oxoacyl-[acyl-carrier protein] reductase: fabG, I6J10_03660, I6J10_10395.
8) 3-Hydroxypimeloyl-[acp] methyl ester => Enoylpimeloyl-[acp] methyl ester. 3-Hydroxypimeloyl-[acp] methyl ester <=> Enoylpimeloyl-[acp] methyl ester + H2O (R10121, EC 4.2.1.59). Catalysed by 3-hydroxyacyl-[acyl-carrier-protein] dehydratase: fabZ.
9) Enoylpimeloyl-[acp] methyl ester => Pimeloyl-[acyl-carrier protein] methyl ester. Enoylpimeloyl-[acp] methyl ester + NADPH + H+ <=> Pimeloyl-[acyl-carrier protein] methyl ester + NADP+ (R10122, EC 1.3.1.10). Catalysed by enoyl-[acyl-carrier protein] reductase I: fabI.
10) Pimeloyl-[acyl-carrier protein] methyl ester => Pimeloyl-[acyl-carrier protein]. Reaction R09725. No gene is listed for this step.

Further reactions
Dethiobiotin => Biotin. Dethiobiotin + Sulfur donor + 2 S-Adenosyl-L-methionine + 2 e- + 2 H+ <=> Biotin + 2 L-Methionine + 2 5'-Deoxyadenosine (R01078, EC 2.8.1.6). Catalysed by biotin synthase: bioB (I6J10_10105).
Biotin => Biotinyl-5'-AMP. ATP + Biotin <=> Diphosphate + Biotinyl-5'-AMP (R01074, EC 6.3.4.15). Catalysed by BirA family transcriptional regulator, biotin operon repressor / biotin---[acetyl-CoA-carboxylase] ligase: I6J10_04710.
Biotinyl-5'-AMP => Holo-[carboxylase]. Biotinyl-5'-AMP + Apo-[carboxylase] <=> AMP + Holo-[carboxylase] (R05145, EC 6.3.4.15). Catalysed by BirA family transcriptional regulator, biotin operon repressor / biotin---[acetyl-CoA-carboxylase] ligase: I6J10_04710.

The pathway described above: Biotin metabolism - Mammaliicoccus vitulinus
KEGG pathway mvt00780
Class: Metabolism > Metabolism of cofactors and vitamins
